# IL10RB
Organism: Gallus gallus

Ligands in cell-cell communication lists:
- IFNL3A: listed by ConnectomeDB2025; inferred from the human pair; PMID 12469119, 28329704
- IL10 (Interleukin-10): listed by ConnectomeDB2025; inferred from the human pair; PMID 9312047
- IL22: listed by ConnectomeDB2025; inferred from the human pair; PMID 10875937